Organism: Aequorivita ciconiae. Proteins placed by automatic annotation (unreviewed entries).

Sub-pathway: 5-aminolevulinate from L-glutamyl-tRNA(Glu)
Step 1 of 2: glutamyl-tRNA reductase (EC 1.2.1.70). Genes: hemA (EI546_10400, A0A410G4G0)
  (S)-4-amino-5-oxopentanoate + tRNA(Glu) + NADP(+) = L-glutamyl-tRNA(Glu) + NADPH + H(+) [RHEA:12344]
Step 2 of 2: glutamate-1-semialdehyde 2,1-aminomutase (EC 5.4.3.8). Genes: hemL (EI546_08590, A0A410G3C1)
  (S)-4-amino-5-oxopentanoate = 5-aminolevulinate [RHEA:14265]

Sub-pathway: coproporphyrinogen-III from 5-aminolevulinate
Step 1 of 4: porphobilinogen synthase (EC 4.2.1.24). Genes: hemB (EI546_10750, A0A410G4F9)
  2 5-aminolevulinate = porphobilinogen + 2 H2O + H(+) [RHEA:24064]
Step 4 of 4: uroporphyrinogen decarboxylase (EC 4.1.1.37). Genes: hemE (EI546_10425, A0A410G4B2)
  uroporphyrinogen III + 4 H(+) = coproporphyrinogen III + 4 CO2 [RHEA:19865]

Sub-pathway: protoporphyrin-IX from protoporphyrinogen-IX
Step 1 of 1. Genes: EI546_10375 (A0A410G4A2)
  protoporphyrinogen IX + 3 A = protoporphyrin IX + 3 AH2 [RHEA:62000]

Pathway: protoporphyrin-IX biosynthesis (porphyrin-containing compound metabolism) in Aequorivita ciconiae.
